# Shewanella livingstonensis LMG 19866

Carbohydrate-active enzymes of this genome, by CAZy family (locus or protein name [GenBank protein]).
Taxonomy ID: 150120
Lineage: cellular organisms; Bacteria; Pseudomonadati; Pseudomonadota; Gammaproteobacteria; Alteromonadales; Shewanellaceae; Shewanella
Glycoside Hydrolases (GH) in 38 proteins; GlycosylTransferases (GT) in 30 proteins; Polysaccharide Lyases (PL) in 2 proteins; Carbohydrate Esterases (CE) in 1 proteins; Carbohydrate-Binding Modules (CBM) in 10 proteins

GH1 (1): EGC82_14745 [AZG73905.1]
GH3 (3): EGC82_14790 [AZG75208.1]; EGC82_13535 [AZG73694.1]; EGC82_14735 [AZG73903.1]
GH10 (2): EGC82_11125 [AZG73269.1]; EGC82_11135 [AZG73270.1]
GH10+CBM22+CBM22+CBM22+CBM22 (1): EGC82_11140 [AZG73271.1]
GH13 (5): EGC82_16400 [AZG74194.1]; EGC82_12735 [AZG73552.1]; EGC82_12750 [AZG73555.1]; EGC82_05750 [AZG72319.1]; EGC82_12755 [AZG75186.1]
GH15 (1): EGC82_12865 [AZG73572.1]
GH16 (1): EGC82_14730 [AZG73902.1]
GH23 (3): EGC82_02355 [AZG71709.1]; EGC82_07435 (MltF) [AZG72619.1]; EGC82_08490 [AZG72801.1]
GH23+CBM50+CBM50 (1): EGC82_11655 [AZG73360.1]
GH23+CBM50+CBM50+CBM50 (1): EGC82_10095 [AZG73085.1]
GH24 (1): EGC82_17985 [AZG74474.1]
GH36 (1): EGC82_00885 [AZG71447.1]
GH42 (1): EGC82_00880 [AZG75059.1]
GH43 (1): EGC82_11085 [AZG75166.1]
GH43+CBM91 (1): EGC82_11045 [AZG73255.1]
GH73 (1): EGC82_07610 (FlgJ) [AZG72651.1]
GH77 (1): EGC82_10340 (MalQ) [AZG73127.1]
GH97 (1): EGC82_12855 [AZG75187.1]
GH103 (3): EGC82_17880 (MltB) [AZG74453.1]; EGC82_09595 [AZG72996.1]; EGC82_13045 [AZG73607.1]
GH186 (2): EGC82_02480 [AZG71731.1]; EGC82_14815 [AZG73917.1]
GHnc (4): EGC82_07075 [AZG72557.1]; EGC82_11475 [AZG73327.1]; EGC82_17885 [AZG74454.1]; EGC82_09930 (MltG) [AZG73052.1]
GT1 (3): EGC82_16310 [AZG74176.1]; EGC82_03915 [AZG71982.1]; EGC82_16315 (fragment) [AZG74177.1]
GT2 (10): EGC82_16350 (fragment) [AZG74184.1]; EGC82_14410 [AZG73843.1]; EGC82_14405 [AZG73842.1]; EGC82_14435 [AZG73848.1]; EGC82_20740 [AZG74967.1]; EGC82_14430 (fragment) [AZG73847.1]; EGC82_14810 (MdoH) [AZG73916.1]; EGC82_14415 (fragment) [AZG73844.1]; EGC82_14440 [AZG73849.1]; EGC82_02485 (MdoH) [AZG75075.1]
GT4 (2): EGC82_16325 [AZG74179.1]; EGC82_16335 [AZG74181.1]
GT5 (1): EGC82_10365 [AZG73132.1]
GT9 (2): EGC82_00420 [AZG75056.1]; EGC82_00380 [AZG71358.1]
GT19 (1): EGC82_14915 [AZG73935.1]
GT28 (1): EGC82_02795 (MurG) [AZG71787.1]
GT30 (1): EGC82_00430 [AZG71365.1]
GT35 (1): EGC82_10355 [AZG73130.1]
GT51 (3): EGC82_18665 (MrcB) [AZG74591.1]; EGC82_03305 [AZG71873.1]; EGC82_19655 [AZG74772.1]
GT81 (1): EGC82_16405 [AZG74195.1]
GT104 (1): EGC82_12030 (EarP) [AZG73426.1]
GT119 (2): EGC82_02790 (FtsW) [AZG71786.1]; EGC82_17875 (RodA) [AZG74452.1]
GT121 (1): EGC82_14450 [AZG73851.1]
PL6 (1): EGC82_17615 [AZG74410.1]
PL17 (1): EGC82_17620 [AZG74411.1]
CE11 (1): EGC82_02820 [AZG71792.1]
CBM48+GH13 (2): EGC82_10350 (GlgX) [AZG73129.1]; EGC82_10345 (GlgB) [AZG73128.1]
CBM50 (3): EGC82_18885 [AZG74633.1]; EGC82_06970 [AZG72544.1]; EGC82_01240 [AZG71515.1]
CBMnc (1): EGC82_05245 [AZG72225.1]